# RNA processing > RNA 3'-end processing > mRNA polyadenylation > poly(A) RNA polymerase activity > poly(A) RNA polymerase

Organism: Olea europaea
Source: MapMan bin assignment (PLAZA 5.0)

Genes assigned to this bin (6):
- Oeu057771.2
- Oeu017130.1
- Oeu024261.1
- Oeu002530.1
- Oeu048381.2
- Oeu002531.3

Identifier: 16.3.1.1.1
Parent bin: RNA processing > RNA 3'-end processing > mRNA polyadenylation > poly(A) RNA polymerase activity
